# Redox homeostasis > thiol-based redox regulation > thioredoxin reductase activities > NADPH-dependent thioredoxin reductase

Organism: Utricularia gibba
Source: MapMan bin assignment (PLAZA 5.0)

Genes assigned to this bin (2):
- unitig_26.g9049
- unitig_748.g8440

Identifier: 10.4.1.1
Parent bin: Redox homeostasis > thiol-based redox regulation > thioredoxin reductase activities
